EMBL GEMs Pseudohongiella acticola KCTC 42131: Fatty Acid Degradation
Organism: Pseudohongiella acticola KCTC 42131
3 reactions and 6 genes.
The model file names no subsystems; reactions are grouped by the subsystem or pathway that their identifiers have in BiGG, VMH, KEGG or MetaCyc, so a group may be only a fragment of its pathway.

1. Acyl-CoA dehydrogenase (butanoyl-CoA), EC 1.3.99.2
   Crotonoyl-CoA + H+ + NADH -> Butanoyl-CoA + NAD+  (cytosol)
   Genes: WP_070115699.1 or WP_070116218.1

2. Acyl-CoA dehydrogenase (hexanoyl-CoA), EC 1.3.1.44
   H+ + Trans-Hex-2-enoyl-CoA + NADH -> Hexanoyl-CoA (n-C6:0CoA) + NAD+  (cytosol)
   Genes: WP_070115699.1 or WP_070116218.1 or WP_070117943.1

3. Fatty acid  CoA ligase  tetradecanoate
   ATP + CoA + Tetradecanoate (n-C14:0) -> AMP + Diphosphate + Tetradecanoyl-CoA (n-C14:0CoA)  (cytosol)
   Genes: WP_070115680.1 or WP_070115943.1 or WP_083264320.1

Genes: WP_070115699.1, WP_070116218.1, WP_070117943.1, WP_070115680.1, WP_070115943.1, WP_083264320.1